One subsystem of 767916.3 (emmamglass/ProbioticsAndWomensHealth), a genome-scale metabolic model of Mycobacterium paraense: 17 reactions and 9 genes.
The model file names no subsystems; reactions are grouped by the subsystem or pathway that their identifiers have in BiGG, VMH, KEGG or MetaCyc, so a group may be only a fragment of its pathway.
The model names genes by KEGG entries, such as sma:SAVERM_942. These are probably homologs, not this organism's own genes.

1. R06453
   6 L-methylmalonyl-CoA + 6 NADPH + 13 H+ + Malonyl-CoA => 8,8a-Deoxyoleandolide + H2O + 6 NADP + 7 CoA + 7 CO2  (cytosol)
   Genes: ag:AAF82408

2. rxn04323, EC 1.14.13.185
   YC-17 + NADPH + O2 + H+ => Neomethymycin + H2O + NADP  (cytosol)
   Genes: ag:AAC68886

3. rxn04324
   NADPH + O2 + H+ + YC-17 => Methymycin + H2O + NADP  (cytosol)
   Genes: ag:AAC68886

4. rxn04325
   Narbomycin + NADPH + O2 + H+ => Pikromycin + H2O + NADP  (cytosol)
   Genes: ag:AAC68886

5. R06449
   5-O-beta-D-Mycaminosyltylactone + 3 NADPH + 3 O2 + 3 H+ => 4 H2O + 3 NADP + 5-O-beta-D-Mycaminosyltylonolide  (cytosol)
   Genes: ag:AAA21341

6. rxn04312, EC 2.4.1.317
   dTDP-6-deoxy-D-allose + 5-O-beta-D-Mycaminosyltylonolide <=> Demethyllactenocin + dTDP  (cytosol)
   Genes: ag:CAA06512

7. R06483
   9 NADPH + 21 H+ + 7 Malonyl-CoA + Isobutyryl-CoA + 5 L-methylmalonyl-CoA <=> 6,8a-Seco-6,8a-deoxy-5-oxoavermectin ''1b'' aglycone + 6 H2O + 9 NADP + 13 CoA + 12 CO2  (cytosol)
   Genes: sma:SAVERM_942 or sma:SAVERM_943

8. rxn04331, EC 1.14.-.-
   6,8a-Seco-6,8a-deoxy-5-oxoavermectin ''1b'' aglycone + NADPH + O2 <=> 5-Oxoavermectin ''1b'' aglycone + H2O + NADP + H+  (cytosol)
   Genes: sma:SAVERM_941

9. R06482
   9 NADPH + 21 H+ + 7 Malonyl-CoA + Isobutyryl-CoA + 5 L-methylmalonyl-CoA <=> 6,8a-Seco-6,8a-deoxy-5-oxoavermectin ''2b'' aglycone + 5 H2O + 9 NADP + 13 CoA + 12 CO2  (cytosol)
   Genes: sma:SAVERM_942 or sma:SAVERM_943

10. rxn04329, EC 1.14.-.-
   6,8a-Seco-6,8a-deoxy-5-oxoavermectin ''2b'' aglycone + NADPH + O2 <=> 5-Oxoavermectin ''2b'' aglycone + H2O + NADP + H+  (cytosol)
   Genes: sma:SAVERM_941

11. R06480
   2-Methylbutyryl-CoA + 9 NADPH + 21 H+ + 7 Malonyl-CoA + 5 L-methylmalonyl-CoA <=> 6,8a-Seco-6,8a-deoxy-5-oxoavermectin ''2a'' aglycone + 5 H2O + 9 NADP + 13 CoA + 12 CO2  (cytosol)
   Genes: sma:SAVERM_942 or sma:SAVERM_943

12. rxn04326, EC 1.14.-.-
   6,8a-Seco-6,8a-deoxy-5-oxoavermectin ''2a'' aglycone + NADPH + O2 <=> 5-Oxoavermectin ''2a'' aglycone + H2O + NADP + H+  (cytosol)
   Genes: sma:SAVERM_941

13. R06481
   9 NADPH + 21 H+ + 7 Malonyl-CoA + 2-Methylbutyryl-CoA + 5 L-methylmalonyl-CoA <=> 6,8a-Seco-6,8a-deoxy-5-oxoavermectin ''1a'' aglycone + 6 H2O + 9 NADP + 13 CoA + 12 CO2  (cytosol)
   Genes: sma:SAVERM_942 or sma:SAVERM_943

14. rxn04328, EC 1.14.-.-
   6,8a-Seco-6,8a-deoxy-5-oxoavermectin ''1a'' aglycone + NADPH + O2 <=> 5-Oxoavermectin ''1a'' aglycone + H2O + NADP + H+  (cytosol)
   Genes: sma:SAVERM_941

15. R06458
   5 NADPH + 11 H+ + Malonyl-CoA + 5 L-methylmalonyl-CoA => 10-Deoxymethynolide + 2 H2O + 5 NADP + 6 CoA + 6 CO2  (cytosol)
   Genes: ag:AAC69330

16. R06459
   5 NADPH + 12 H+ + Malonyl-CoA + 6 L-methylmalonyl-CoA => Narbonolide + 2 H2O + 5 NADP + 7 CoA + 7 CO2  (cytosol)
   Genes: ag:AAC69330

17. Propanoyl-Coa:(2S)-Methylmalonyl-Coa Malonyltransferase (Cyclizing), EC 2.3.1.94
   6 Methylmalonyl-CoA + 6 NADPH + 12 H+ + Propionyl-CoA => 6-Deoxyerythronolide B + H2O + 6 NADP + 7 CoA + 6 CO2  (cytosol)
   Genes: sen:SACE_0724

Subsystem: Biosynthesis of 12-, 14- and 16-membered macrolides